Organism: Pullulanibacillus KACC 23026, genome GCF_029094525.1 (Bacilli); 11 of 16 orthologous groups of one pathway present.

- GltA, Citrate synthase (COG0372; EC 2.3.3.16): PU629_RS05940 (WP_275283369.1, 371 aa), PU629_RS11965 (WP_275284413.1, 368 aa), PU629_RS16670 (WP_275281173.1, 371 aa)
- AcnA, Aconitase A (COG1048; EC 4.2.1.3): PU629_RS12135 (WP_275280332.1, 913 aa)
- Icd, Isocitrate dehydrogenase (COG0538; EC 1.1.1.42): PU629_RS05945 (WP_275283370.1, 423 aa)
- LeuB, Isocitrate dehydrogenase (COG0473; EC 1.1.1.42): PU629_RS02295 (WP_275282656.1, 353 aa), PU629_RS14820 (WP_275280839.1, 361 aa)
- SucA, 2-oxoglutarate dehydrogenase complex, dehydrogenase (E1) component (COG0567; EC 1.2.4.2): PU629_RS07005 (WP_275283571.1, 938 aa)
- SucD, Succinyl-CoA synthetase, alpha subunit (COG0074; EC 6.2.1.5): PU629_RS15760 (WP_275281010.1, 300 aa)
- SucC, Succinyl-CoA synthetase, beta subunit (COG0045; EC 6.2.1.5): PU629_RS15765 (WP_275281011.1, 386 aa)
- SdhA, Succinate dehydrogenase, flavoprotein subunit (COG1053; EC 1.3.5.1): PU629_RS06155 (WP_275283411.1, 583 aa)
- SdhB/FrdB, Succinate dehydrogenase, Fe-S protein subunit (COG0479; EC 1.3.5.1): PU629_RS06160 (WP_275283412.1, 254 aa)
- FumC, Fumarase hydratase, class II (COG0114; EC 4.2.1.2): PU629_RS05360 (WP_275283250.1, 462 aa)
- Mdh, Malate dehydrogenase (COG0039; EC 1.1.1.37): PU629_RS10640 (WP_275284228.1, 310 aa)
Not found in this genome: AcnB (COG1049), IcdM (COG2838), TtdA (COG1951), FumA (COG1838), AllD (COG2055)

Pathway or system: TCA cycle.
